superpathway of pyrimidine deoxyribonucleotides de novo biosynthesis

Organism: Oropetium thomaeum
Source: OthomaeumCyc enzyme list, placed on PMN pathways by enzyme name (computationally predicted pathway/genome database)

Reaction steps:
[UMP biosynthesis I]
1. 2 ATP + L-glutamine + hydrogen carbonate + H2O => L-glutamate + carbamoyl phosphate + 2 ADP + phosphate + 2 H+ (EC 6.3.5.5; CARBPSYN-RXN)
   enzyme: carbamoyl phosphate synthetase, encoded by Oropetium_20150105_23968, Oropetium_20150105_27599, Oropetium_20150105_27600, Oropetium_20150105_18123, Oropetium_20150105_19289
2. L-aspartate + carbamoyl phosphate => H+ + N-carbamoyl-L-aspartate + phosphate (EC 2.1.3.2; ASPCARBTRANS-RXN)
   enzyme: aspartate carbamoyltransferase, encoded by Oropetium_20150105_13879
3. H+ + N-carbamoyl-L-aspartate => (S)-dihydroorotate + H2O (EC 3.5.2.3; DIHYDROOROT-RXN)
   enzyme: dihydroorotase, encoded by Oropetium_20150105_12482
4. an electron-transfer quinone + (S)-dihydroorotate [in] => an electron-transfer quinol + orotate [in] (EC 1.3.5.2; DIHYDROOROTATE-DEHYDROGENASE-RXN; location: inner membrane (sensu Gram-negative Bacteria))
   enzyme: dihydroorotate dehydrogenase, encoded by Oropetium_20150105_02071
5. 5-phospho-α-D-ribose 1-diphosphate + orotate => orotidine 5'-phosphate + diphosphate (EC 2.4.2.10; OROPRIBTRANS-RXN)
   enzyme: orotate phosphoribosyltransferase, encoded by Oropetium_20150105_09954
6. orotidine 5'-phosphate + H+ => UMP + CO2 (EC 4.1.1.23; OROTPDECARB-RXN)
   enzyme: orotidine-5'-phosphate decarboxylase, encoded by Oropetium_20150105_09954
[UTP and CTP de novo biosynthesis]
7. ATP + UMP => ADP + UDP (EC 2.7.4.22, 2.7.4.14; RXN-12002)
   enzyme: UMP kinase, encoded by Oropetium_20150105_08699, Oropetium_20150105_10512, Oropetium_20150105_16895, Oropetium_20150105_10030, Oropetium_20150105_26923, Oropetium_20150105_04398, Oropetium_20150105_23797
8. ATP + UDP => ADP + UTP (EC 2.7.4.6; UDPKIN-RXN)
   no enzyme is linked to this step in the database
9. ATP + UTP + L-glutamine + H2O => 2 H+ + ADP + phosphate + CTP + L-glutamate (EC 6.3.4.2; CTPSYN-RXN)
   enzyme: CTP synthetase, encoded by Oropetium_20150105_21881, Oropetium_20150105_19483, Oropetium_20150105_03826, Oropetium_20150105_11755
[pyrimidine deoxyribonucleotides de novo biosynthesis I]
10. UDP + a reduced thioredoxin => dUDP + an oxidized thioredoxin + H2O (EC 1.17.4.1; UDPREDUCT-RXN)
   enzyme: ribonucleoside-diphosphate reductase, encoded by Oropetium_20150105_17399, Oropetium_20150105_16015, Oropetium_20150105_04555
11. ATP + dUDP => ADP + dUTP (EC 2.7.4.6; DUDPKIN-RXN)
   no enzyme is linked to this step in the database
12. dUTP + H2O => H+ + dUMP + diphosphate (EC 3.6.1.23, 3.6.1.9; DUTP-PYROP-RXN)
   enzyme: dUTP diphosphatase, encoded by Oropetium_20150105_22021
13. a 5,10-methylenetetrahydrofolate + dUMP => dTMP + a 7,8-dihydrofolate (EC 2.1.1.45; THYMIDYLATESYN-RXN)
   enzyme: thymidylate synthase, encoded by Oropetium_20150105_26924, Oropetium_20150105_16894
14. ATP + dTMP => ADP + dTDP (EC 2.7.4.12, 2.7.4.13, 2.7.4.9; DTMPKI-RXN)
   enzyme: dTMP kinase, encoded by Oropetium_20150105_10402, Oropetium_20150105_22248
15. ATP + dTDP => ADP + dTTP (EC 2.7.4.6; DTDPKIN-RXN)
   no enzyme is linked to this step in the database
16. H2O + CTP => H+ + phosphate + CDP (EC 3.6.1.15; RXN-12195)
   no enzyme is linked to this step in the database
17. CDP + a reduced thioredoxin => dCDP + an oxidized thioredoxin + H2O (EC 1.17.4.1; CDPREDUCT-RXN)
   enzyme: ribonucleoside-diphosphate reductase, encoded by Oropetium_20150105_17399, Oropetium_20150105_16015, Oropetium_20150105_04555
18. ATP + dCDP => ADP + dCTP (EC 2.7.4.6; DCDPKIN-RXN)
   no enzyme is linked to this step in the database

Genes (28): Oropetium_20150105_23968, Oropetium_20150105_27599, Oropetium_20150105_27600, Oropetium_20150105_18123, Oropetium_20150105_19289, Oropetium_20150105_13879, Oropetium_20150105_12482, Oropetium_20150105_02071, Oropetium_20150105_09954, Oropetium_20150105_08699, Oropetium_20150105_10512, Oropetium_20150105_16895, Oropetium_20150105_10030, Oropetium_20150105_26923, Oropetium_20150105_04398, Oropetium_20150105_23797, Oropetium_20150105_21881, Oropetium_20150105_19483, Oropetium_20150105_03826, Oropetium_20150105_11755, Oropetium_20150105_17399, Oropetium_20150105_16015, Oropetium_20150105_04555, Oropetium_20150105_22021, Oropetium_20150105_26924, Oropetium_20150105_16894, Oropetium_20150105_10402, Oropetium_20150105_22248

Identifier: PWY-7211
Pathway class: Pyrimidine Deoxyribonucleotide De Novo Biosynthesis
Sub-pathways: UTP and CTP de novo biosynthesis; UMP biosynthesis I; superpathway of pyrimidine ribonucleotides de novo biosynthesis; pyrimidine deoxyribonucleotides de novo biosynthesis I
Linked pathways: L-glutamine -> L-glutamine biosynthesis I; L-aspartate -> L-aspartate biosynthesis

Summary (from the reference record of this pathway):
General Background Pyrimidine and purine nucleoside triphosphates are the activated precursors of DNA and RNA. The pyrimidine deoxyribonucleoside triphosphate dCTP and dTTP are incorporated into DNA while the ribonucleoside triphosphates CTP and UTP are incorporated into RNA. In addition, their diphosphates form activated derivatives of other molecules, such as UDP-α-D-glucose, CMP-3-deoxy-β-D-manno-octulosonate and dTDP-α-D-fucopyranose, for use in biosynthesis of polysaccharides, glycoproteins and phospholipids [PMID 9576794, 12369616, 16024685, 16669783]. In addition to de novo biosynthesis, salvage pathways reutilize exogenous free bases and nucleosides and some of the resulting pyrimidine nucleotides can enter the de novo biosynthesis pathways (see pyrimidine ribonucleosides salvage I, pyrimidine nucleobases salvage I and pyrimidine deoxyribonucleosides salvage). The de novo biosynthetic pathways consume relatively large amounts of high energy phosphate and reducing power, and thus organisms prefer to use salvage pathways when possible. However, the de novo biosynthetic pathways are necessary when exogenous precursors are limiting. In order to conserve resources, the de novo pathways are regulated both by allosteric enzymes and at the gene expression level. These essential, evolutionarily conserved biosynthetic and salvage pathways are found in both prokaryotes and eukaryotes. The pyrimidine nucleotide de novo biosynthetic pathway derives in part from the central metabolic precursors oxaloacetate and D-ribose 5-phosphate. L-aspartate, a precursor of pyrimidine ribonucleotides, is derived from oxaloacetate, which is generated in the TCA cycle. About This Pathway This superpathway illustrates the universal do novo biosynthetic route for producing pyrimidine ribonucleotides (CDP and UDP), and the most common route in which these ribonucleotides are converted to the deoxyribonucleotides, including the DNA-specific thymine deoxyribonucleoside triphosphate dTTP. This pathway is universal, and is found in archaea, bacteria, fungi, plants and animals. Deoxyribonucleotides are synthesized by reduction of ribonucleotides at the C2' position, which in this pathway is catalyzed by the rate-limiting enzyme EC 1.17.4.1, ribonucleoside-diphosphate reductase. Since this enzyme, which plays a central role in DNA replication and repair, can only perform the reduction of nucleoside-diphosphates, the conversion of the product of de novo biosynthesis, UMP, to a deoxyuridine form requires phosphorylation to UDP followed by reduction to dUDP. Likewise, reduction of the first cytidine-nucleotide that is formed de novo, CTP, to a deoxycytidine form requires dephosphorylation to CDP followed by reduction to dCDP. Formation of the DNA-specific end product dTTP requires reductive methylation of dUMP to dTMP by 5,10-methylenetetrahydropteroyl mono-L-glutamate catalyzed by thymidylate synthase (EC 2.1.1.45). The enzyme only accepts the mono-phosphorylated form dUMP. Thus, the first deoxyuridine nucleotide that is formed, dUDP, needs to be converted to the monophosphate form. This is done in two steps - phosphorylation to dUTP, followed by the removal of a diphosphate group, resulting in dUMP. Once dTMP is formed, two phosphorylations follow to form dTTP. The first step is catalyzed by the highly specific thymidylate kinase, while the second step is catalyzed by the broad substrate range enzyme nucleoside diphosphate kinase. In organisms that contain the enzyme dCTP deaminase (EC 3.5.4.13"), a second route forms dUMP from dCDP. dCDP is phosphorylated to dCTP, followed by deamination to dUTP and hydrolysis to dUMP (see pyrimidine deoxyribonucleotides de novo biosynthesis II).
